Pathway: Ether lipid metabolism - Cryptococcus tetragattii
KEGG pathway cteg00565
Organism: Cryptococcus tetragattii (Eukaryotes > Fungi > Basidiomycetes > Tremellomycetes)
The steps and any description are KEGG's general ones. This genome's genes are matched to them by orthology.
Class: Metabolism > Lipid metabolism

Reactions
* O-1-Alk-1-enyl-2-acyl-sn-glycero-3-phosphoethanolamine <=> 1-Alkenyl-2-acylglycerol. O-1-Alk-1-enyl-2-acyl-sn-glycero-3-phosphoethanolamine + CMP <=> 1-Alkenyl-2-acylglycerol + CDP-ethanolamine (R07384, EC 2.7.8.1). Catalysed by ethanolaminephosphotransferase: I308_103538 (91990394).
* O-1-Alk-1-enyl-2-acyl-sn-glycero-3-phosphoethanolamine => 2-Acyl-1-(1-alkenyl)-sn-glycero-3-phosphate. O-1-Alk-1-enyl-2-acyl-sn-glycero-3-phosphoethanolamine + H2O <=> 2-Acyl-1-(1-alkenyl)-sn-glycero-3-phosphate + Ethanolamine (R07385, EC 3.1.4.4). Catalysed by phospholipase D1/2: I308_103376 (91990232), I308_105404 (91992259).
* 2-Acetyl-1-alkyl-sn-glycero-3-phosphocholine => 1-Organyl-2-lyso-sn-glycero-3-phosphocholine. 2-Acetyl-1-alkyl-sn-glycero-3-phosphocholine + H2O <=> 1-Organyl-2-lyso-sn-glycero-3-phosphocholine + Acetate (R04452, EC 3.1.1.47). Catalysed by platelet-activating factor acetylhydrolase: I308_104399 (91991255); platelet-activating factor acetylhydrolase IB subunit alpha: I308_100441 (91987299).
* 1-Organyl-2-lyso-sn-glycero-3-phosphocholine => 2-Acetyl-1-alkyl-sn-glycero-3-phosphocholine. Acetyl-CoA + 1-Organyl-2-lyso-sn-glycero-3-phosphocholine <=> CoA + 2-Acetyl-1-alkyl-sn-glycero-3-phosphocholine (R03437, EC 2.3.1.67). Catalysed by lysophospholipid acyltransferase: I308_102617 (91989473).
* 1-Alkyl-2-acylglycerol => 1-Alkyl-2-acylglycerophosphoethanolamine. CDP-ethanolamine + 1-Alkyl-2-acylglycerol <=> CMP + 1-Alkyl-2-acylglycerophosphoethanolamine (R06364, EC 2.7.8.1). Catalysed by ethanolaminephosphotransferase: I308_103538.
